# Vesicle trafficking > Golgi-ER retrograde trafficking > vesicle tethering > COG tethering complex > component COG2

Organism: Triticum turgidum
Source: MapMan bin assignment (PLAZA 5.0)

Genes assigned to this bin (2):
- TRITD4Av1G213780
- TRITD5Bv1G246290

Identifier: 22.2.3.1.2
Parent bin: Vesicle trafficking > Golgi-ER retrograde trafficking > vesicle tethering > COG tethering complex
